Organism: Sorghum bicolor
Source: MapMan bin assignment (PLAZA 5.0)

Ubiquitin adaptor protein (10):
- LOC110436922 (TOM1-like protein 2)
- LOC8056288 (TOM1-like protein 2)
- LOC110431928 (TOM1-like protein 2)
- LOC8085408 (vacuolar protein sorting-associated protein 27)
- LOC8066773 (TOM1-like protein 2)
- LOC110434565 (TOM1-like protein 2)
- LOC8085373 (TOM1-like protein 2)
- LOC110430197 (target of Myb protein 1-like)
- LOC8059090 (target of Myb protein 1)
- LOC8078110 (target of Myb protein 1)

Deubiquitination (4):
- LOC110433847 (AMSH-like ubiquitin thioesterase 2)
- LOC8065814 (ALG-2 interacting protein X)
- LOC8069597 (AMSH-like ubiquitin thioesterase 3)
- LOC8075315 (AMSH-like ubiquitin thioesterase 3)

MapMan bin: Vesicle trafficking > endocytic trafficking > ubiquitylated cargo adaptation
Identifier: 22.4.3
Parent bin: Vesicle trafficking > endocytic trafficking
Child terms with annotated genes: Vesicle trafficking > endocytic trafficking > ubiquitylated cargo adaptation > ubiquitin adaptor protein (TOL) (10); Vesicle trafficking > endocytic trafficking > ubiquitylated cargo adaptation > cargo deubiquitination (4)
